Organism: Setaria italica
Source: MapMan bin assignment (PLAZA 5.0)

Genes assigned to this bin (1):
- Seita.8G138700

MapMan bin: Cell wall organisation > sporopollenin > exine wall formation > exine patterning factor (NEF1)
Identifier: 21.8.3.2
Parent bin: Cell wall organisation > sporopollenin > exine wall formation
